Isopentenyl diphosphate biosynthesis via mevalonate pathway in Nocardia coubleae

Class: Isoprenoid biosynthesis. Proteins placed by automatic annotation (unreviewed entries).

Other members. Genes: mvk (HGA10_22035, A0A846WA61), HGA10_22045 (A0A846WBP7)
